Organism: Solanum lycopersicum
Source: MapMan bin assignment (PLAZA 5.0)

Genes assigned to this bin (1):
- LOC101266236 (ubiquitin carboxyl-terminal hydrolase 23)

MapMan bin: Protein homeostasis > ubiquitin-proteasome system > ubiquitin-fold protein deconjugation > ubiquitin deconjugation > UBP deubiquitinase activities > deubiquitinase (UBP23)
Identifier: 19.2.3.1.1.8
Parent bin: Protein homeostasis > ubiquitin-proteasome system > ubiquitin-fold protein deconjugation > ubiquitin deconjugation > UBP deubiquitinase activities
